Organism: Candidatus Hakubella thermalkaliphila. Proteins placed by automatic annotation (unreviewed entries).

Sub-pathway: L-serine from 3-phospho-D-glycerate
Step 1 of 3: phosphoglycerate dehydrogenase (EC 1.1.1.95); 2-oxoglutarate reductase (EC 1.1.1.399). Genes: HKBW3S33_00473 (A0A6V8P7S4)
  (2R)-3-phosphoglycerate + NAD(+) = 3-phosphooxypyruvate + NADH + H(+) [RHEA:12641]
  (R)-2-hydroxyglutarate + NAD(+) = 2-oxoglutarate + NADH + H(+) [RHEA:49612]

Pathway: L-serine biosynthesis (amino-acid biosynthesis) in Candidatus Hakubella thermalkaliphila.
